One subsystem of EMBL GEMs Coprothermobacter proteolyticus DSM 5265, a genome-scale metabolic model of Coprothermobacter proteolyticus DSM 5265: 63 reactions and 34 genes.
The model file names no subsystems; reactions are grouped by the subsystem or pathway that their identifiers have in BiGG, VMH, KEGG or MetaCyc, so a group may be only a fragment of its pathway.

1. S-Propane-1,2-diol facilitated transport
   (S)-Propane-1,2-diol [extracellular space] <=> (S)-Propane-1,2-diol [cytosol]

2. Lacaldehyde reductase (S-propane-1,2-diol forming), EC 1.1.1.77
   H+ + L-Lactaldehyde + NADH <=> (S)-Propane-1,2-diol + NAD+  (cytosol)
   Genes: WP_012544060.1

3. N-acetylmuramate 6-phosphate hydrolase, EC 4.2.1.126
   N-acetylmuramate 6-phosphate + H2O => N-Acetyl-D-glucosamine 6-phosphate + D-Lactate  (cytosol)

4. N-acetylglucosamine-6-phosphate deacetylase, EC 3.5.1.25
   N-Acetyl-D-glucosamine 6-phosphate + H2O => Acetate + D-Glucosamine 6-phosphate  (cytosol)
   Genes: WP_012543818.1

5. N-acetylmannosamine 6-phosphate epimerase, EC 5.1.3.9
   N-Acetyl-D-mannosamine 6-phosphate <=> N-Acetyl-D-glucosamine 6-phosphate  (cytosol)

6. N-Acetylneuraminate lyase, EC 4.1.3.3
   N-Acetylneuraminate => N-Acetyl-D-mannosamine + Pyruvate  (cytosol)
   Genes: WP_012543433.1

7. N-acetyl-D-mannosamine kinase, EC 2.7.1.60
   N-Acetyl-D-mannosamine + ATP => N-Acetyl-D-mannosamine 6-phosphate + ADP + H+  (cytosol)

8. Alcohol dehydrogenase (glycerol), EC 1.1.1.72
   D-Glyceraldehyde + H+ + NADH <=> Glycerol + NAD+  (cytosol)
   Genes: WP_012544060.1 and WP_012544512.1

9. Glycerol kinase, EC 2.7.1.30
   ATP + Glycerol => ADP + Glycerol 3-phosphate + H+  (cytosol)
   Genes: WP_012544743.1

10. Glycerol-3-phosphatase, EC 3.1.3.21
   Glycerol 3-phosphate + H2O => Glycerol + Phosphate  (cytosol)
   Genes: WP_012544019.1 or WP_012544044.1

11. Allantoate amidohydrolase, EC 3.5.3.9
   Allantoate + 2 H+ + 2 H2O => CO2 + 2 Ammonium + (-)-Ureidoglycolate  (cytosol)

12. L-fucose isomerase, EC 5.3.1.3
   D Arabinose <=> D-Ribulose  (cytosol)
   Genes: WP_012543523.1

13. 3,5-cyclic-nucleotide phosphodiesterase
   H2O + Cyclic diguanosine monophosphate => H+ + 5-Phosphoguanylyl(3->5)guanosine  (cytosol)
   Genes: WP_012543733.1 or WP_012544491.1

14. Diacetylchitobiose-6-phosphate hydrolase
   Diacetylchitobiose-6-phosphate + H2O => N-Acetyl-D-glucosamine + N-Acetyl-D-glucosamine 6-phosphate  (cytosol)

15. Deoxyribokinase, EC 2.7.1.15
   ATP + Deoxyribose => 2-Deoxy-D-ribose 5-phosphate + ADP + H+  (cytosol)
   Genes: WP_012543952.1 or WP_012544127.1

16. Deoxyribose-phosphate aldolase, EC 4.1.2.4
   2-Deoxy-D-ribose 5-phosphate => Acetaldehyde + Glyceraldehyde 3-phosphate  (cytosol)
   Genes: WP_012543857.1

17. Tagatose-bisphosphate aldolase, EC 4.1.2.40
   D-Tagatose 1,6-biphosphate <=> Dihydroxyacetone phosphate + Glyceraldehyde 3-phosphate  (cytosol)

18. Phosphopentomutase 2 (deoxyribose), EC 5.4.2.7
   2-Deoxy-D-ribose 1-phosphate <=> 2-Deoxy-D-ribose 5-phosphate  (cytosol)
   Genes: WP_012544861.1

19. Fatty acid oxidation (Butanoyl-CoA )
   Butanoyl-CoA + FAD + H2O + NAD+ => Acetoacetyl-CoA + FADH2 + H+ + NADH  (cytosol)

20. Fructose-1-phosphate kinase, EC 2.7.1.56
   ATP + D-Fructose 1-phosphate => ADP + D-Fructose 1,6-bisphosphate + H+  (cytosol)
   Genes: WP_012543864.1 or WP_012544898.1

21. A-galactosidase (melibiose), EC 3.2.1.22
   H2O + Melibiose => D-Galactose + D-Glucose  (cytosol)
   Genes: WP_012543999.1

22. Galactokinase, EC 2.7.1.6
   ATP + D-Galactose <=> ADP + Alpha-D-Galactose 1-phosphate + H+  (cytosol)

23. UDPglucose--hexose-1-phosphate uridylyltransferase, EC 2.7.7.12
   Alpha-D-Galactose 1-phosphate + UDPglucose <=> D-Glucose 1-phosphate + UDPgalactose  (cytosol)

24. Maltodextrin phosphorylase (maltohexaose), EC 2.4.1.1
   Maltohexaose + Phosphate <=> D-Glucose 1-phosphate + Maltopentaose  (cytosol)

25. Phosphoglucomutase, EC 5.4.2.5
   D-Glucose 1-phosphate <=> D-Glucose 6-phosphate  (cytosol)
   Genes: WP_012543440.1

26. Amylomaltase (maltopentaose), EC 2.4.1.25
   Maltose + Maltopentaose => D-Glucose + Maltohexaose  (cytosol)

27. Xylose isomerase, EC 5.3.1.5
   D-Glucose <=> D-Fructose  (cytosol)

28. Hexokinase (D-fructose:ATP), EC 2.7.1.4
   ATP + D-Fructose => ADP + D-Fructose 6-phosphate + H+  (cytosol)
   Genes: WP_012543952.1

29. D-fructose 6-phosphate phosphatase
   D-Fructose 6-phosphate + H2O => D-Fructose + Phosphate  (cytosol)
   Genes: WP_012544044.1

30. Mannose-6-phosphate isomerase, EC 5.3.1.8
   D-Mannose 6-phosphate <=> D-Fructose 6-phosphate  (cytosol)

31. Maltodextrin glucosidase (maltohexaose), EC 3.2.1.20
   H2O + Maltohexaose => D-Glucose + Maltopentaose  (cytosol)
   Genes: WP_012543999.1

32. Maltodextrin glucosidase (maltopentaose), EC 3.2.1.74
   H2O + Maltopentaose => D-Glucose + Maltotetraose  (cytosol)
   Genes: WP_012543999.1

33. Maltodextrin glucosidase (maltotetraose)
   H2O + Maltotetraose => D-Glucose + Maltotriose  (cytosol)
   Genes: WP_012543999.1

34. Maltodextrin glucosidase (maltotriose), EC 3.2.1.20
   H2O + Maltotriose => D-Glucose + Maltose  (cytosol)
   Genes: WP_012543999.1

35. UDPglucose 4-epimerase, EC 5.1.3.2
   UDPglucose <=> UDPgalactose  (cytosol)
   Genes: WP_012544119.1

36. Galactitol-1-phosphate dehydrogenase, EC 1.1.1.251, 1.1.1.
   Galactitol 1-phosphate + NAD+ <=> H+ + NADH + D-Tagatose 6-phosphate  (cytosol)

37. Phosphofructokinase, EC 2.7.1.56
   ATP + D-Tagatose 6-phosphate => ADP + H+ + D-Tagatose 1,6-biphosphate  (cytosol)
   Genes: WP_012543834.1 or WP_012544261.1

38. 3-hydroxyadipyl-CoA dehydrogenase (NAD+), EC 1.1.1.35
   (3S)-3-Hydroxyadipyl-CoA + NAD+ <=> H+ + NADH + 3-Oxoadipyl-CoA  (cytosol)

39. Hydroxypyruvate reductase (NADH), EC 1.1.1.81
   H+ + Hydroxypyruvate + NADH => (R)-Glycerate + NAD+  (cytosol)

40. L-idonate 5-dehydrogenase, EC 1.1.1.366
   5-Dehydro-D-gluconate + H+ + NADH <=> L-Idonate + NAD+  (cytosol)

41. Ketoinositol reductase
   Myo-Inositol + NADP+ <=> H+ + NADPH + 2-Inosose  (cytosol)
   Genes: WP_012544823.1 or WP_041736213.1

42. Lactaldehyde dehydrogenase, EC 1.2.1.22
   H2O + L-Lactaldehyde + NAD+ => 2 H+ + L-Lactate + NADH  (cytosol)

43. Maltodextrin glucosidase (maltoheptaose), EC 3.2.1.20
   H2O + Maltoheptaose => D-Glucose + Maltohexaose  (cytosol)
   Genes: WP_012543999.1

44. Methylmalonyl-CoA mutase, EC 5.4.99.2
   Succinyl-CoA => (R)-Methylmalonyl-CoA  (cytosol)
   Genes: WP_012544401.1 and WP_041735712.1

45. Methylmalonyl-CoA epimerase, EC 5.1.99.1
   (R)-Methylmalonyl-CoA <=> (S)-Methylmalonyl-CoA  (cytosol)
   Genes: WP_012544033.1

46. 3-oxoacid CoA-transferase (Succinyl-CoA: 3-methylbutanoate)
   Succinyl-CoA + 3-Methylbutanoic acid <=> Succinate + Isovaleryl-CoA  (cytosol)
   Genes: WP_012543726.1

47. 4-methyl-2-oxopentaoate dehydrogenase (ferredoxin)
   4-Methyl-2-oxopentanoate + CoA + Ferredoxin (oxidized form 4:2) <=> CO2 + H+ + Isovaleryl-CoA + Ferredoxin (reduced form 4:2)  (cytosol)
   Genes: WP_012543710.1 and WP_012543807.1 and WP_012543923.1 and WP_012544496.1

48. Pyruvate synthase
   2-Oxobutanoate + CoA + Ferredoxin (oxidized form 4:2) <=> CO2 + H+ + Propanoyl-CoA + Ferredoxin (reduced form 4:2)  (cytosol)
   Genes: WP_012543710.1 and WP_012543807.1 and WP_012543923.1 and WP_012544496.1

49. 3-methyl-2-oxobutanoate dehydrogenase (ferredoxin)
   3-Methyl-2-oxobutanoate + CoA + Ferredoxin (oxidized form 4:2) <=> CO2 + H+ + Isobutyryl-CoA + Ferredoxin (reduced form 4:2)  (cytosol)
   Genes: WP_012543710.1 and WP_012543807.1 and WP_012543923.1 and WP_012544496.1

50. 3-methyl-2-oxopentanoate dehydrogenase (ferredoxin)
   (S)-3-Methyl-2-oxopentanoate + CoA + Ferredoxin (oxidized form 4:2) <=> CO2 + H+ + 2-Methylbutanoyl-CoA + Ferredoxin (reduced form 4:2)  (cytosol)
   Genes: WP_012543710.1 and WP_012543807.1 and WP_012543923.1 and WP_012544496.1

51. Phosphate acetyltransferase, EC 2.3.1.8
   Phosphate + Propanoyl-CoA => CoA + Propanoyl phosphate  (cytosol)

52. Propionate kinase, EC 2.7.2.15
   ADP + Propanoyl phosphate <=> ATP + Propionate (n-C3:0)  (cytosol)
   Genes: WP_012544269.1

53. Acetate-CoA ligase (ADP-forming), EC 6.2.1.13
   ATP + CoA + Propionate (n-C3:0) => ADP + Phosphate + Propanoyl-CoA  (cytosol)

54. Phosphoglycolate phosphatase, EC 3.1.3.18
   2-Phosphoglycolate + H2O => Glycolate + Phosphate  (cytosol)
   Genes: WP_012544019.1

55. Phosphomannomutase, EC 5.4.2.8
   D-Mannose 1-phosphate <=> D-Mannose 6-phosphate  (cytosol)
   Genes: WP_012543440.1 or WP_012544725.1

56. Mannose 6-phosphate phosphatase
   H2O + D-Mannose 6-phosphate => D-Mannose + Phosphate  (cytosol)
   Genes: WP_012544044.1

57. Hexokinase (D-mannose:ATP), EC 2.7.1.7
   ATP + D-Mannose => ADP + H+ + D-Mannose 6-phosphate  (cytosol)

58. Phosphopentomutase, EC 5.4.2, 5.4.2.2, 5.4.2.7
   Alpha-D-Ribose 1-phosphate <=> Alpha-D-Ribose 5-phosphate  (cytosol)
   Genes: WP_012544861.1

59. Ribose 5-phosphate phosphatase
   H2O + Alpha-D-Ribose 5-phosphate => Phosphate + D-Ribose  (cytosol)
   Genes: WP_012544044.1

60. Ribokinase, EC 2.7.1.15
   ATP + D-Ribose => ADP + H+ + Alpha-D-Ribose 5-phosphate  (cytosol)
   Genes: WP_012543952.1 or WP_012544127.1

61. L-xylulokinase, EC 2.7.1.53
   ATP + L-Xylulose => ADP + H+ + L-Xylulose 5-phosphate  (cytosol)

62. L-xylulose 5-phosphate 3-epimerase, EC 5.1.3.22
   L-Xylulose 5-phosphate => L-Ribulose 5-phosphate  (cytosol)
   Genes: WP_012543779.1

63. L-ribulose-phosphate 4-epimerase, EC 5.1.3.4
   L-Ribulose 5-phosphate <=> D-Xylulose 5-phosphate  (cytosol)
   Genes: WP_012543779.1

Subsystem: Alternate Carbon Metabolism